1-deoxy-D-xylulose 5-phosphate biosynthesis in Rubellimicrobium mesophilum DSM 19309

Class: Metabolic intermediate biosynthesis. Proteins placed by automatic annotation (unreviewed entries).

Sub-pathway: 1-deoxy-D-xylulose 5-phosphate from D-glyceraldehyde 3-phosphate and pyruvate
Step 1 of 1: 1-deoxy-D-xylulose-5-phosphate synthase (EC 2.2.1.7). Genes: dxs (Rumeso_03298, A0A017HL26)
  D-glyceraldehyde 3-phosphate + pyruvate + H(+) = 1-deoxy-D-xylulose 5-phosphate + CO2 [RHEA:12605]
